Manes.17G050300 targets
Manihot esculenta, PlantRegMap

Method: promoter scan with the factor's binding motif, no further support

Genes with the motif in their promoter (333):
Manes.18G032200, Manes.13G121200, Manes.15G132100, Manes.11G079300, Manes.01G058300, Manes.15G015700, Manes.01G196400, Manes.12G041500, Manes.09G183500, Manes.04G063600, Manes.08G032000, Manes.16G076500, Manes.05G146400, Manes.15G010200, Manes.01G233500, Manes.12G007700, Manes.16G100200, Manes.15G003100, Manes.05G166700, Manes.03G147300, Manes.15G061400, Manes.15G020500, Manes.07G008800, Manes.10G151600, Manes.03G004000,
Manes.10G024400, Manes.05G081000, Manes.03G004100, Manes.05G015800, Manes.02G102300, Manes.02G113000, Manes.08G105200, Manes.18G066300, Manes.14G138500, Manes.08G171300, Manes.11G075200, Manes.03G084700, Manes.14G111500, Manes.01G171600, Manes.12G037100, Manes.01G250600, Manes.06G166700, Manes.10G047500, Manes.07G087800, Manes.05G051700, Manes.12G108700, Manes.02G026000, Manes.15G101500, Manes.18G037300, Manes.09G028200,
Manes.12G074300, Manes.09G026300, Manes.10G080900, Manes.02G000800, Manes.08G102200, Manes.05G130200, Manes.01G176700, Manes.17G005400, Manes.05G005700, Manes.11G159800, Manes.14G057400, Manes.05G047200, Manes.10G080300, Manes.18G051000, Manes.09G053600, Manes.03G059700, Manes.04G064900, Manes.04G139800, Manes.03G005600, Manes.08G031900, Manes.13G102000, Manes.01G260300, Manes.03G091000, Manes.05G124500, Manes.03G021700,
Manes.12G060100, Manes.11G159900, Manes.05G065400, Manes.09G153100, Manes.06G136600, Manes.07G090400, Manes.08G133600, Manes.02G108700, Manes.04G005600, Manes.04G073600, Manes.12G106200, Manes.01G206000, Manes.02G060000, Manes.11G152600, Manes.07G044700, Manes.02G111500, Manes.12G077200, Manes.02G077800, Manes.02G024900, Manes.08G073500, Manes.16G029600, Manes.17G090200, Manes.15G159300, Manes.10G100500, Manes.10G091200,
Manes.02G194500, Manes.01G133000, Manes.04G097000, Manes.14G000400, Manes.01G240600, Manes.05G111000, Manes.09G061100, Manes.02G181300, Manes.01G067900, Manes.02G148700, Manes.05G069500, Manes.09G036800, Manes.15G146200, Manes.12G112500, Manes.01G232300, Manes.04G096600, Manes.15G065900, Manes.16G073400, Manes.07G032300, Manes.16G029500, Manes.01G024100, Manes.14G108800, Manes.10G114800, Manes.10G032000, Manes.05G003700,
Manes.14G153100, Manes.08G159600, Manes.09G028000, Manes.05G033800, Manes.05G062300, Manes.01G086400, Manes.02G024800, Manes.02G154700, Manes.13G081300, Manes.10G100700, Manes.12G038200, Manes.02G118100, Manes.08G049300, Manes.05G151900, Manes.03G111400, Manes.15G162500, Manes.09G079300, Manes.03G001500, Manes.07G009500, Manes.06G119800, Manes.02G204800, Manes.13G133500, Manes.02G125700, Manes.01G145100, Manes.16G081600,
Manes.12G071800, Manes.17G008700, Manes.16G021400, Manes.12G070300, Manes.S057800, Manes.06G122100, Manes.06G134200, Manes.03G064400, Manes.06G178800, Manes.01G008600, Manes.01G232200, Manes.05G075200, Manes.12G137400, Manes.07G050600, Manes.18G140300, Manes.03G020200, Manes.18G012200, Manes.03G062600, Manes.15G013800, Manes.13G120900, Manes.16G084500, Manes.14G123400, Manes.08G058600, Manes.11G117000, Manes.16G037800,
Manes.S020200, Manes.14G134600, Manes.15G028600, Manes.12G031100, Manes.08G075700, Manes.13G147700, Manes.07G112600, Manes.16G021900, Manes.13G012100, Manes.06G060600, Manes.05G015900, Manes.02G204000, Manes.01G104800, Manes.02G086400, Manes.13G118800, Manes.04G026100, Manes.17G038600, Manes.13G134200, Manes.16G066700, Manes.09G045600, Manes.14G118500, Manes.04G094700, Manes.18G111900, Manes.14G089300, Manes.12G060200,
Manes.01G031500, Manes.07G044300, Manes.13G118700, Manes.14G153200, Manes.11G091200, Manes.07G119900, Manes.18G054200, Manes.07G060600, Manes.12G129700, Manes.11G086500, Manes.07G009200, Manes.12G031000, Manes.S039900, Manes.16G132400, Manes.S060600, Manes.14G098200, Manes.14G077400, Manes.08G049600, Manes.13G096000, Manes.03G036600, Manes.06G108400, Manes.12G019300, Manes.11G090700, Manes.17G107600, Manes.S100200,
Manes.17G103100, Manes.03G164000, Manes.14G053000, Manes.16G038900, Manes.18G089300, Manes.02G121100, Manes.17G015300, Manes.04G026200, Manes.01G242400, Manes.05G018900, Manes.15G176200, Manes.02G108400, Manes.13G133900, Manes.02G159200, Manes.09G052300, Manes.09G080300, Manes.09G109300, Manes.17G102500, Manes.12G133900, Manes.07G021500, Manes.17G038200, Manes.13G091100, Manes.14G009900, Manes.01G176600, Manes.03G085200,
Manes.16G051800, Manes.09G137000, Manes.15G000500, Manes.07G009900, Manes.18G070700, Manes.09G153200, Manes.14G034300, Manes.06G035900, Manes.17G087500, Manes.09G170200, Manes.16G131300, Manes.16G119800, Manes.09G080200, Manes.15G104300, Manes.14G042300, Manes.08G026300, Manes.14G108000, Manes.16G084400, Manes.S060000, Manes.16G089100, Manes.18G043500, Manes.15G191200, Manes.12G094400, Manes.05G115000, Manes.S091200,
Manes.15G023000, Manes.15G025900, Manes.01G000200, Manes.12G089000, Manes.10G142600, Manes.06G010400, Manes.07G044100, Manes.01G104100, Manes.S019800, Manes.04G101000, Manes.02G099200, Manes.07G009800, Manes.01G123100, Manes.01G056300, Manes.12G060000, Manes.02G221900, Manes.07G102300, Manes.12G108600, Manes.03G037900, Manes.03G019900, Manes.03G070900, Manes.17G050000, Manes.09G123000, Manes.02G041300, Manes.06G146700,
Manes.14G070700, Manes.03G050400, Manes.05G163700, Manes.16G028200, Manes.18G037500, Manes.08G011800, Manes.12G057300, Manes.05G052200, Manes.12G058100, Manes.04G003800, Manes.11G117200, Manes.14G135400, Manes.10G125800, Manes.10G148000, Manes.08G097100, Manes.09G096500, Manes.10G151200, Manes.02G043500, Manes.13G055300, Manes.06G072900, Manes.17G118400, Manes.03G204800, Manes.14G161700, Manes.12G023600, Manes.03G051500,
Manes.03G209300, Manes.03G098600, Manes.04G008700, Manes.05G017700, Manes.15G006500, Manes.18G103400, Manes.17G119400, Manes.S095600
